Pathway: Histidine metabolism - Nitrosopumilus sp. K4
KEGG pathway nip00340
Organism: Nitrosopumilus sp. K4 (Prokaryotes > Archaea > Nitrososphaerota > Nitrosopumilus)
Genes are placed on KEGG's reference pathway by orthology. The organism may not use every step.
Class: Metabolism > Amino acid metabolism

Histidine biosynthesis, PRPP => histidine (module M00026, partly present):
1) 5-Phospho-alpha-D-ribose 1-diphosphate <=> 1-(5-Phospho-D-ribosyl)-ATP. 1-(5-Phospho-D-ribosyl)-ATP + Diphosphate <=> ATP + 5-Phospho-alpha-D-ribose 1-diphosphate (R01071, EC 2.4.2.17). Catalysed by ATP phosphoribosyltransferase: hisG (NsoK4_08320).
2) 1-(5-Phospho-D-ribosyl)-ATP => Phosphoribosyl-AMP. Reaction R04035. No gene is listed for this step.
3) Phosphoribosyl-AMP => 5-(5-Phospho-D-ribosylaminoformimino)-1-(5-phosphoribosyl)-imidazole-4-carboxamide. Phosphoribosyl-AMP + H2O <=> 5-(5-Phospho-D-ribosylaminoformimino)-1-(5-phosphoribosyl)-imidazole-4-carboxamide (R04037, EC 3.5.4.19). Catalysed by phosphoribosyl-AMP cyclohydrolase: hisI (NsoK4_00345).
4) 5-(5-Phospho-D-ribosylaminoformimino)-1-(5-phosphoribosyl)-imidazole-4-carboxamide <=> N-(5'-Phospho-D-1'-ribulosylformimino)-5-amino-1-(5''-phospho-D-ribosyl)-4-imidazolecarboxamide (R04640, EC 5.3.1.16). Catalysed by phosphoribosylformimino-5-aminoimidazole carboxamide ribotide isomerase: hisA (NsoK4_08290).
5) N-(5'-Phospho-D-1'-ribulosylformimino)-5-amino-1-(5''-phospho-D-ribosyl)-4-imidazolecarboxamide => D-erythro-1-(Imidazol-4-yl)glycerol 3-phosphate. N-(5'-Phospho-D-1'-ribulosylformimino)-5-amino-1-(5''-phospho-D-ribosyl)-4-imidazolecarboxamide + L-Glutamine <=> D-erythro-1-(Imidazol-4-yl)glycerol 3-phosphate + 1-(5'-Phosphoribosyl)-5-amino-4-imidazolecarboxamide + L-Glutamate (R04558, EC 4.3.2.10). Catalysed by imidazole glycerol-phosphate synthase subunit HisF: hisF (NsoK4_08285); imidazole glycerol-phosphate synthase subunit HisH: hisH (NsoK4_08295).
6) D-erythro-1-(Imidazol-4-yl)glycerol 3-phosphate => 3-(Imidazol-4-yl)-2-oxopropyl phosphate. D-erythro-1-(Imidazol-4-yl)glycerol 3-phosphate <=> 3-(Imidazol-4-yl)-2-oxopropyl phosphate + H2O (R03457, EC 4.2.1.19). Catalysed by imidazoleglycerol-phosphate dehydratase: hisB (NsoK4_08300).
7) 3-(Imidazol-4-yl)-2-oxopropyl phosphate <=> L-Histidinol phosphate. L-Histidinol phosphate + 2-Oxoglutarate <=> 3-(Imidazol-4-yl)-2-oxopropyl phosphate + L-Glutamate (R03243, EC 2.6.1.9). Catalysed by histidinol-phosphate aminotransferase: hisC (NsoK4_08310).
8) L-Histidinol phosphate => L-Histidinol. Reaction R03013. No gene is listed for this step.
9) L-Histidinol => L-Histidinal. L-Histidinol + NAD+ <=> L-Histidinal + NADH + H+ (R03012, EC 1.1.1.23). Catalysed by histidinol dehydrogenase: hisD (NsoK4_08315).
10) L-Histidinal => L-Histidine. L-Histidinal + H2O + NAD+ <=> L-Histidine + NADH + H+ (R01163, EC 1.1.1.23). Catalysed by histidinol dehydrogenase: hisD.

Further reactions:
  L-Histidine => Hercynine. L-Histidine + 3 S-Adenosyl-L-methionine + H+ <=> Hercynine + 3 S-Adenosyl-L-homocysteine (R01169, EC 2.1.1.44). Catalysed by L-histidine Nalpha-methyltransferase: egtD (NsoK4_05095).
